Protein sumoylation in Massarina eburnea CBS 473.64

Class: Protein modification. Proteins placed by automatic annotation (unreviewed entries).

Other members. Genes: P280DRAFT_85781 (A0A6A6RRC3), P280DRAFT_492175 (A0A6A6RU65), P280DRAFT_399380 (A0A6A6RZU8)
